CTP biosynthesis via de novo pathway in Fonsecaea pedrosoi CBS 271.37

Class: Pyrimidine metabolism. Proteins placed by automatic annotation (unreviewed entries).

Sub-pathway: CTP from UDP
Step 2 of 2: CTP synthase (glutamine hydrolyzing) (EC 6.3.4.2). Genes: Z517_09002 (A0A0D2G7E7)
  UTP + L-glutamine + ATP + H2O = CTP + L-glutamate + ADP + phosphate + 2 H(+) [RHEA:26426]
